AGORA2 Blautia luti ERR2221098: Starch and sucrose metabolism
Organism: Blautia luti ERR2221098
19 reactions and 22 genes.

reaction | equation | compartment | EC | gene rule | PMID
1,4-beta-D-Glucan glucohydrolase | cellobiose + H2O => 2 D-glucose | cytosol | 3.2.1.21 | ERR2221098.contigs.RAST.CDS.3738 or ERR2221098.contigs.RAST.CDS.2847 or ERR2221098.contigs.RAST.CDS.1488 or ERR2221098.contigs.RAST.CDS.1409 or ERR2221098.contigs.RAST.CDS.2662 or ERR2221098.contigs.RAST.CDS.2494 | -
beta-glucosidase (methyl-alpha-D-glucoside) | H2O + alpha-Methyl-D-glucoside <=> D-glucose + methanol | cytosol | 3.2.1.21 | ERR2221098.contigs.RAST.CDS.3738 or ERR2221098.contigs.RAST.CDS.2847 or ERR2221098.contigs.RAST.CDS.2662 or ERR2221098.contigs.RAST.CDS.2494 or ERR2221098.contigs.RAST.CDS.1409 or ERR2221098.contigs.RAST.CDS.1488 | -
beta-glucosidase | H2O + beta-Methylglucoside <=> D-glucose + methanol | cytosol | 3.2.1.21 | ERR2221098.contigs.RAST.CDS.2847 or ERR2221098.contigs.RAST.CDS.3738 or ERR2221098.contigs.RAST.CDS.1488 or ERR2221098.contigs.RAST.CDS.2662 or ERR2221098.contigs.RAST.CDS.2494 or ERR2221098.contigs.RAST.CDS.1409 | -
Maltodextrin glucosidase (dextrin) | Dextrin + 5 H2O => 6 D-glucose | cytosol | 3.2.1.20 | ERR2221098.contigs.RAST.CDS.2074 or ERR2221098.contigs.RAST.CDS.1392 or ERR2221098.contigs.RAST.CDS.2073 | -
beta-fructofuranosidase | H2O + Sucrose 6-phosphate => D-Fructose + D-Glucose 6-phosphate | cytosol | 3.2.1.26 | ERR2221098.contigs.RAST.CDS.3482 or ERR2221098.contigs.RAST.CDS.3994 or ERR2221098.contigs.RAST.CDS.3708 or ERR2221098.contigs.RAST.CDS.3871 | -
glycogen synthase (ADPGlc) | ADP alpha-D-glucoside(2-) => ADP + Glycogen + H+ | cytosol | 2.4.1.21 | ERR2221098.contigs.RAST.CDS.2540 or ERR2221098.contigs.RAST.CDS.3882 | -
glycogen phosphorylase | Glycogen + phosphate => D-Glucose 1-phosphate | cytosol | - | ERR2221098.contigs.RAST.CDS.908 or ERR2221098.contigs.RAST.CDS.402 | -
Isomaltose 6-alpha-D-glucanohydrolase | H2O + Isomaltose, Brachiose => 2 D-glucose | cytosol | 3.2.1.10 | ERR2221098.contigs.RAST.CDS.2074 or ERR2221098.contigs.RAST.CDS.1392 or ERR2221098.contigs.RAST.CDS.2073 | -
maltose-6-phosphate hydrolase | H2O + Maltose 6-phosphate => D-Glucose 6-phosphate + D-glucose | cytosol | 3.2.1.122 | - | -
Amylomaltase (maltotriose) | Maltose + maltotriose => D-glucose + Maltotetraose | cytosol | 2.4.1.25 | ERR2221098.contigs.RAST.CDS.1351 or ERR2221098.contigs.RAST.CDS.3645 | -
Amylomaltase (maltotetraose) | Maltose + Maltotetraose => D-glucose + maltopentaose | cytosol | 2.4.1.25 | ERR2221098.contigs.RAST.CDS.3645 or ERR2221098.contigs.RAST.CDS.1351 | -
Amylomaltase (maltopentaose) | Maltose + maltopentaose => D-glucose + Maltohexaose | cytosol | 2.4.1.25 | ERR2221098.contigs.RAST.CDS.1351 or ERR2221098.contigs.RAST.CDS.3645 | -
Amylomaltase (maltohexaose) | Maltose + Maltohexaose => D-glucose + maltoheptaose | cytosol | 2.4.1.25 | ERR2221098.contigs.RAST.CDS.1351 or ERR2221098.contigs.RAST.CDS.3645 | -
Maltodextrin glucosidase (maltoheptaose) | H2O + maltoheptaose => D-glucose + Maltohexaose | cytosol | 3.2.1.1 | ERR2221098.contigs.RAST.CDS.2074 or ERR2221098.contigs.RAST.CDS.2073 or ERR2221098.contigs.RAST.CDS.1392 | -
Maltodextrin glucosidase (maltohexaose) | H2O + Maltohexaose => D-glucose + maltopentaose | cytosol | 3.2.1.1 | ERR2221098.contigs.RAST.CDS.2074 or ERR2221098.contigs.RAST.CDS.2073 or ERR2221098.contigs.RAST.CDS.1392 | -
Maltodextrin glucosidase (maltopentaose) | H2O + maltopentaose => D-glucose + Maltotetraose | cytosol | 3.2.1.1 | ERR2221098.contigs.RAST.CDS.2074 or ERR2221098.contigs.RAST.CDS.2073 or ERR2221098.contigs.RAST.CDS.1392 | -
Maltodextrin glucosidase (maltotetraose) | H2O + Maltotetraose => D-glucose + maltotriose | cytosol | 3.2.1.1 | ERR2221098.contigs.RAST.CDS.2074 or ERR2221098.contigs.RAST.CDS.2073 or ERR2221098.contigs.RAST.CDS.1392 | -
Maltodextrin Glucosidase (Maltotriose) | H2O + maltotriose => D-glucose + Maltose | cytosol | 3.2.1.20 | ERR2221098.contigs.RAST.CDS.2074 or ERR2221098.contigs.RAST.CDS.2073 or ERR2221098.contigs.RAST.CDS.1392 | -
Alpha-Glucosidase | H2O + Maltose => 2 D-glucose | cytosol | 3.2.1.20 | (ERR2221098.contigs.RAST.CDS.2074 or ERR2221098.contigs.RAST.CDS.1392 or ERR2221098.contigs.RAST.CDS.2073) or (ERR2221098.contigs.RAST.CDS.3641 or ERR2221098.contigs.RAST.CDS.2180) or ERR2221098.contigs.RAST.CDS.3799 | -

Genes: ERR2221098.contigs.RAST.CDS.1351, ERR2221098.contigs.RAST.CDS.3645, ERR2221098.contigs.RAST.CDS.3738, ERR2221098.contigs.RAST.CDS.2847, ERR2221098.contigs.RAST.CDS.1488, ERR2221098.contigs.RAST.CDS.1409, ERR2221098.contigs.RAST.CDS.2662, ERR2221098.contigs.RAST.CDS.2494, ERR2221098.contigs.RAST.CDS.2074, ERR2221098.contigs.RAST.CDS.1392, ERR2221098.contigs.RAST.CDS.2073, ERR2221098.contigs.RAST.CDS.3482, ERR2221098.contigs.RAST.CDS.3994, ERR2221098.contigs.RAST.CDS.3708, ERR2221098.contigs.RAST.CDS.3871, ERR2221098.contigs.RAST.CDS.908, ERR2221098.contigs.RAST.CDS.402, ERR2221098.contigs.RAST.CDS.2540, ERR2221098.contigs.RAST.CDS.3882, ERR2221098.contigs.RAST.CDS.3641, ERR2221098.contigs.RAST.CDS.2180, ERR2221098.contigs.RAST.CDS.3799